A KEGG organism pathway
Organism: Algirhabdus cladophorae (Prokaryotes > Bacteria > Alphaproteobacteria > Algirhabdus)
The steps and any description are KEGG's general ones. This genome's genes are matched to them by orthology.
Only part of this genome's gene assignments is listed here.

Reactions:
* L-Phenylalanine => 2-Phenylacetamide. L-Phenylalanine + Oxygen <=> 2-Phenylacetamide + CO2 (R00698, EC 1.11.1.21). Catalysed by catalase-peroxidase: katG (ACIRQ6_09935).

This pathway is Phenylalanine metabolism - Algirhabdus cladophorae.
KEGG pathway acld00360
Class: Metabolism > Amino acid metabolism
